EMBL GEMs Thermoanaerobacter italicus Ab9: Anaplerotic Reactions
Organism: Thermoanaerobacter italicus Ab9
4 reactions and 4 genes.
The model file names no subsystems; reactions are grouped by the subsystem or pathway that their identifiers have in BiGG, VMH, KEGG or MetaCyc, so a group may be only a fragment of its pathway.

- L-Malate + NAD+ -> CO2 + NADH + Pyruvate in the cytosol. Malic enzyme (NAD) (EC 1.1.1.39), encoded by WP_012995953.1.
- L-Malate + NADP+ -> CO2 + NADPH + Pyruvate in the cytosol. Malic enzyme (NADP) (EC 1.1.1.40), encoded by WP_012995953.1.
- H2O + Diphosphate -> H+ + 2 Phosphate in the cytosol. Inorganic diphosphatase (EC 3.6.1.1), encoded by WP_012995198.1 or WP_012996038.1 or WP_012996042.1.
- H2O + Inorganic triphosphate -> H+ + Phosphate + Diphosphate in the cytosol. Inorganic triphosphatase (EC 3.6.1.25), encoded by WP_012995198.1 or WP_012996038.1.

Genes: WP_012995953.1, WP_012995198.1, WP_012996038.1, WP_012996042.1